A KEGG organism pathway
Organism: Physcomitrium patens (spreading earthmoss) (Eukaryotes > Plants > other Land plants > Mosses)
Genes are placed on KEGG's reference pathway by orthology. The organism may not use every step.

[Reactions]
Cadaverine => 5-Aminopentanal. Cadaverine + H2O + Oxygen <=> 5-Aminopentanal + Ammonia + Hydrogen peroxide (R06740, EC 1.4.3.21). Catalysed by primary-amine oxidase: 112272914, 112273637, 112276771, 112291389, 112293985.
L-Phenylalanine <=> Phenylpyruvate. L-Phenylalanine + 2-Oxoglutarate <=> Phenylpyruvate + L-Glutamate (R00694, EC 2.6.1.1, 2.6.1.5, 2.6.1.9). Catalysed by aspartate aminotransferase, chloroplastic: 112289009; tyrosine aminotransferase: 112275296; histidinol-phosphate aminotransferase: 112272651; aspartate aminotransferase, cytoplasmic: 112274424; aspartate aminotransferase, mitochondrial: 112290797; bifunctional aspartate aminotransferase and glutamate/aspartate-prephenate aminotransferase: 112280653.
N-Methylputrescine => 1-Methylpyrrolinium. N-Methylputrescine + Oxygen + H+ <=> 1-Methylpyrrolinium + Hydrogen peroxide + Ammonia (R04027, EC 1.4.3.21). Catalysed by primary-amine oxidase: 112272914, 112273637, 112276771, 112291389, 112293985.
Tropinone => Tropine. Tropine + NADP+ <=> Tropinone + NADPH + H+ (R02832, EC 1.1.1.206). Catalysed by tropinone reductase I: 112284958.

[Other genes on the map]
112272830: chalcone synthase-like [K00660; EC 2.3.1.74]
112272842: chalcone synthase-like [K00660; EC 2.3.1.74]
112272843: chalcone synthase-like [K00660; EC 2.3.1.74]
112272845: chalcone synthase-like [K00660; EC 2.3.1.74]
112273835: chalcone synthase-like [K00660; EC 2.3.1.74]
112273837: chalcone synthase-like [K00660; EC 2.3.1.74]
112274269: chalcone synthase-like [K00660; EC 2.3.1.74]
112276778: chalcone synthase-like [K00660; EC 2.3.1.74]
112276782: chalcone synthase-like [K00660; EC 2.3.1.74]
112276927: chalcone synthase-like [K00660; EC 2.3.1.74]
112276928: chalcone synthase-like [K00660; EC 2.3.1.74]
112276938: chalcone synthase-like [K00660; EC 2.3.1.74]
112276939: chalcone synthase-like [K00660; EC 2.3.1.74]
112279075: chalcone synthase-like [K00660; EC 2.3.1.74]
112278882: chalcone synthase-like [K00660; EC 2.3.1.74]
112278883: chalcone synthase-like [K00660; EC 2.3.1.74]
112278884: chalcone synthase-like [K00660; EC 2.3.1.74]
112288360: chalcone synthase-like [K00660; EC 2.3.1.74]
112294401: chalcone synthase-like [K00660; EC 2.3.1.74]
112295755: chalcone synthase-like [K00660; EC 2.3.1.74]
112296040: chalcone synthase-like [K00660; EC 2.3.1.74]
112278885: curcumin synthase 1-like [K00660; EC 2.3.1.74]

Name of this pathway: Tropane, piperidine and pyridine alkaloid biosynthesis - Physcomitrium patens (spreading earthmoss)
KEGG pathway ppp00960
Class: Metabolism > Biosynthesis of other secondary metabolites
